Organism: Triticum turgidum
Source: MapMan bin assignment (PLAZA 5.0)

Genes assigned to this bin (8):
TRITD2Av1G175960, TRITD3Av1G249610, TRITD3Av1G249870, TRITD5Bv1G163500, TRITD3Bv1G241480, TRITD5Av1G172900, TRITD3Av1G249750, TRITD2Bv1G144560

MapMan bin: Cell wall organisation > hemicellulose > xylan > biosynthesis > xylosyltransferase activities > xylosyltransferase (IRX10)
Identifier: 21.2.2.1.3.2
Parent bin: Cell wall organisation > hemicellulose > xylan > biosynthesis > xylosyltransferase activities
